Organism: Streptomyces acidicola. Proteins placed by automatic annotation (unreviewed entries).

Sub-pathway: L-serine from 3-phospho-D-glycerate
Step 1 of 3: phosphoglycerate dehydrogenase (EC 1.1.1.95); 2-oxoglutarate reductase (EC 1.1.1.399). Genes: FPZ41_12200 (A0A5N8WR40)
  (2R)-3-phosphoglycerate + NAD(+) = 3-phosphooxypyruvate + NADH + H(+) [RHEA:12641]
  (R)-2-hydroxyglutarate + NAD(+) = 2-oxoglutarate + NADH + H(+) [RHEA:49612]
Step 2 of 3: phosphoserine transaminase (EC 2.6.1.52). Genes: serC (FPZ41_23100, A0A5N8WXJ4)
  O-phospho-L-serine + 2-oxoglutarate = 3-phosphooxypyruvate + L-glutamate [RHEA:14329]
  4-(phosphooxy)-L-threonine + 2-oxoglutarate = (R)-3-hydroxy-2-oxo-4-phosphooxybutanoate + L-glutamate [RHEA:16573]
Step 3 of 3: phosphoserine phosphatase (EC 3.1.3.3). Genes: serB (FPZ41_16320, A0A5N8WRP0)
  O-phospho-D-serine + H2O = D-serine + phosphate [RHEA:24873]
  O-phospho-L-serine + H2O = L-serine + phosphate [RHEA:21208]

Pathway: L-serine biosynthesis (amino-acid biosynthesis) in Streptomyces acidicola.
